Protein ubiquitination in Hyaloscypha variabilis F

Class: Protein modification. Proteins placed by automatic annotation (unreviewed entries).

Other members. Genes: L207DRAFT_444673 (A0A2J6QUQ0), L207DRAFT_194276 (A0A2J6QYE5), L207DRAFT_547747 (A0A2J6R5H0), L207DRAFT_587268 (A0A2J6RCK8), L207DRAFT_433861 (A0A2J6REN2), L207DRAFT_430771 (A0A2J6RI96), L207DRAFT_513614 (A0A2J6RKU1), L207DRAFT_423511 (A0A2J6RXW8), L207DRAFT_542777 (A0A2J6RYH4), L207DRAFT_508786 (A0A2J6RZS4), L207DRAFT_579179 (A0A2J6S0D4), L207DRAFT_578634 (A0A2J6S4S6), L207DRAFT_523746 (A0A2J6S6G3), L207DRAFT_577272 (A0A2J6S6L5), L207DRAFT_550814 (A0A2J6S8C6), L207DRAFT_576253 (A0A2J6S9P2)
